One subsystem of KBase model GCF_001605965.1, a genome-scale metabolic model of Pseudomonas koreensis: 5 reactions and 14 genes.
The model file names no subsystems; reactions are grouped by the subsystem or pathway that their identifiers have in BiGG, VMH, KEGG or MetaCyc, so a group may be only a fragment of its pathway.

1. 3-Oxopropanoate:NAD+ oxidoreductase (decarboxylating, CoA-acetylating), EC 1.2.1.18, 1.2.1.27
   NAD + CoA + 3-Oxopropanoate ⇌ NADH + CO2 + Acetyl-CoA  (cytosol)
   Genes: AYO71_RS06300 and AYO71_RS06220

2. L-Alanine:3-oxopropanoate aminotransferase, EC 2.6.1.18
   L-Alanine + 3-Oxopropanoate ⇌ Pyruvate + beta-Alanine  (cytosol)
   Genes: AYO71_RS01520 and AYO71_RS06215

3. 3-aminopropanal:NAD+ oxidoreductase, EC 1.2.1.-, 1.2.1.19, 1.2.1.3
   NADH + 2 H+ + beta-Alanine ⇌ H2O + NAD + 3-Aminopropanal  (cytosol)
   Genes: AYO71_RS18175 and AYO71_RS24285 and AYO71_RS26800 and AYO71_RS00935 and AYO71_RS14255 and AYO71_RS01795

4. (R)-Pantoate:beta-alanine ligase (AMP-forming), EC 6.3.2.1
   ATP + beta-Alanine + Pantoate → PPi + AMP + 2 H+ + PAN  (cytosol)
   Genes: AYO71_RS25955

5. 3-Hydroxypropionyl-CoA hydro-lyase, EC 4.2.1.116, 4.2.1.17
   3-Hydroxypropanoyl-CoA ⇌ H2O + Acrylyl-CoA  (cytosol)
   Genes: AYO71_RS24210 and AYO71_RS04140 and AYO71_RS21260

Genes: AYO71_RS06300, AYO71_RS06220, AYO71_RS01520, AYO71_RS06215, AYO71_RS24210, AYO71_RS04140, AYO71_RS21260, AYO71_RS18175, AYO71_RS24285, AYO71_RS26800, AYO71_RS00935, AYO71_RS14255, AYO71_RS01795, AYO71_RS25955

Subsystem: beta-Alanine metabolism